# Glycosphingolipid biosynthesis - ganglio series - Eleginops maclovinus (Patagonian blennie)
KEGG pathway emac00604
Organism: Eleginops maclovinus (Patagonian blennie) (Eukaryotes > Animals > Fishes > other Teleostei)
Genes are placed on KEGG's reference pathway by orthology. The organism may not use every step.
Class: Metabolism > Glycan biosynthesis and metabolism

Glycosphingolipid biosynthesis, ganglio series, LacCer => GT3 (module M00069, complete in this genome):
(1) Lactosylceramide => GM3. CMP-N-acetylneuraminate + Lactosylceramide <=> CMP + GM3 (R05937, EC 2.4.3.9). Catalysed by lactosylceramide alpha-2,3-sialyltransferase (sialyltransferase 9): st3gal5 (134860020).
(2) GM3 => GD3. CMP-N-acetylneuraminate + GM3 <=> CMP + GD3 (R05940, EC 2.4.3.8). Catalysed by alpha-N-acetylneuraminate alpha-2,8-sialyltransferase (sialyltransferase 8A): st8sia1 (134879382).
(3) GD3 => GT3. CMP-N-acetylneuraminate + GD3 <=> CMP + GT3 (R05947, EC 2.4.3.8). Catalysed by alpha-N-acetyl-neuraminate alpha-2,8-sialyltransferase (sialyltransferase 8E): st8sia5 (134868944); alpha-N-acetylneuraminate alpha-2,8-sialyltransferase (sialyltransferase 8A): st8sia1.

Further reactions:
  Lactosylceramide => GA2. UDP-N-acetyl-D-galactosamine + Lactosylceramide <=> UDP + GA2 (R05938, EC 2.4.1.92). Catalysed by (N-Acetylneuraminyl)-galactosylglucosylceramide N-acetylgalactosaminyltransferase: b4galnt1a (134871250), b4galnt1b (134882602).
  GA2 => Asialo-GM1. UDP-D-galactose + GA2 <=> UDP + Asialo-GM1 (R05956, EC 2.4.1.62). Catalysed by ganglioside galactosyltransferase: b3galt4 (134868325).
  Asialo-GM1 => GM1b. CMP-N-acetylneuraminate + Asialo-GM1 <=> CMP + GM1b (R05957, EC 2.4.3.2). Catalysed by beta-galactoside alpha-2,3-sialyltransferase (sialyltransferase 4A): 134874981; beta-galactoside alpha-2,3-sialyltransferase (sialyltransferase 4B): st3gal2 (134880224).
  GM1b => GD1c. CMP-N-acetylneuraminate + GM1b <=> CMP + GD1c (R05958). Catalysed by alpha-N-acetyl-neuraminate alpha-2,8-sialyltransferase (sialyltransferase 8E): st8sia5.
  GM1b => GD1a. CMP-N-acetylneuraminate + GM1b <=> CMP + GD1a (R05959, EC 2.4.3.7). Catalysed by N-acetylgalactosaminide alpha-2,6-sialyltransferase (sialyltransferase 7C): st6galnac3 (134866416); N-acetylgalactosaminide alpha-2,6-sialyltransferase (sialyltransferase 7D): st6galnac4 (134868267); N-acetylgalactosaminide alpha-2,6-sialyltransferase (sialyltransferase 7E): st6galnac5a (134866648), st6galnac5b (134869917); N-acetylgalactosaminide alpha-2,6-sialyltransferase (sialyltransferase 7F): st6galnac6 (134868270).
  GM3 => GM2. UDP-N-acetyl-D-galactosamine + GM3 <=> UDP + GM2 (R05939, EC 2.4.1.92). Catalysed by (N-Acetylneuraminyl)-galactosylglucosylceramide N-acetylgalactosaminyltransferase: b4galnt1a, b4galnt1b.
  GM2 => GM1. UDP-D-galactose + GM2 <=> UDP + GM1 (R05941, EC 2.4.1.62). Catalysed by ganglioside galactosyltransferase: b3galt4.
  GM1 => GD1a. CMP-N-acetylneuraminate + GM1 <=> CMP + GD1a (R05942, EC 2.4.3.2). Catalysed by beta-galactoside alpha-2,3-sialyltransferase (sialyltransferase 4A): 134874981; beta-galactoside alpha-2,3-sialyltransferase (sialyltransferase 4B): st3gal2.
  GD1a => GT1a. CMP-N-acetylneuraminate + GD1a <=> CMP + GT1a (R05943, EC 2.4.3.-). Catalysed by alpha-N-acetyl-neuraminate alpha-2,8-sialyltransferase (sialyltransferase 8E): st8sia5.
  GD1a => GT1aalpha. CMP-N-acetylneuraminate + GD1a <=> CMP + GT1aalpha (R05945). Catalysed by N-acetylgalactosaminide alpha-2,6-sialyltransferase (sialyltransferase 7F): st6galnac6.
  GM1 => GM2. GM1 + H2O <=> GM2 + D-Galactose (R06010, EC 3.2.1.23). Catalysed by beta-galactosidase: glb1 (134864811).
  GM2 => GM3. GM2 + H2O <=> GM3 + N-Acetyl-D-galactosamine (R06004, EC 3.2.1.52). Catalysed by hexosaminidase: hexb (134868422), hexa (134878232).
  GD3 => GD2. UDP-N-acetyl-D-galactosamine + GD3 <=> UDP + GD2 (R05946, EC 2.4.1.92). Catalysed by (N-Acetylneuraminyl)-galactosylglucosylceramide N-acetylgalactosaminyltransferase: b4galnt1a, b4galnt1b.
  GD2 => GD1b. UDP-D-galactose + GD2 <=> UDP + GD1b (R05948, EC 2.4.1.62). Catalysed by ganglioside galactosyltransferase: b3galt4.
  GD1b => GT1b. CMP-N-acetylneuraminate + GD1b <=> CMP + GT1b (R05949, EC 2.4.3.2). Catalysed by beta-galactoside alpha-2,3-sialyltransferase (sialyltransferase 4A): 134874981; beta-galactoside alpha-2,3-sialyltransferase (sialyltransferase 4B): st3gal2.
  GT1b => GQ1b. CMP-N-acetylneuraminate + GT1b <=> CMP + GQ1b (R05950, EC 2.4.99.-). Catalysed by alpha-N-acetyl-neuraminate alpha-2,8-sialyltransferase (sialyltransferase 8E): st8sia5.
  GT1b => GQ1balpha. CMP-N-acetylneuraminate + GT1b <=> CMP + GQ1balpha (R05951). Catalysed by N-acetylgalactosaminide alpha-2,6-sialyltransferase (sialyltransferase 7F): st6galnac6.
  GT3 => GT2. UDP-N-acetyl-D-galactosamine + GT3 <=> UDP + GT2 (R05952, EC 2.4.1.92). Catalysed by (N-Acetylneuraminyl)-galactosylglucosylceramide N-acetylgalactosaminyltransferase: b4galnt1a, b4galnt1b.
  GT2 => GT1c. UDP-D-galactose + GT2 <=> UDP + GT1c (R05953, EC 2.4.1.62). Catalysed by ganglioside galactosyltransferase: b3galt4.

Other genes on the map:
  slc33a1 (134880016): MFS transporter, PAT family, solute carrier family 33 (acetyl-CoA transportor), member 1 [K03372; EC 2.3.1.-]

Modules complete in this genome:
  Glycosphingolipid biosynthesis, ganglio series, LacCer => GT3 (M00069)
